1,6-anhydro-N-acetylmuramate degradation in Georgenia soli

Class: Amino-sugar metabolism. Proteins placed by automatic annotation (unreviewed entries).

Member: anhydro-N-acetylmuramic acid kinase (EC 2.7.1.170). Genes: anmK (ATJ97_3492, A0A2A9ERQ7)
  1,6-anhydro-N-acetyl-beta-muramate + ATP + H2O = N-acetyl-D-muramate 6-phosphate + ADP + H(+) [RHEA:24952]
